Methylglyoxal degradation in Simiduia aestuariiviva

Class: Secondary metabolite metabolism. Proteins placed by automatic annotation (unreviewed entries).

Sub-pathway: (R)-lactate from methylglyoxal
Step 2 of 2: hydroxyacylglutathione hydrolase (EC 3.1.2.6). Genes: gloB (FHS30_001797, A0A839ULR0)
  an S-(2-hydroxyacyl)glutathione + H2O = a 2-hydroxy carboxylate + glutathione + H(+) [RHEA:21864]
